Organism: Croceibacterium atlanticum. Proteins placed by automatic annotation (unreviewed entries).

Sub-pathway: (S)-tetrahydrodipicolinate from L-aspartate
Step 1 of 4: aspartate kinase (EC 2.7.2.4). Genes: ask (WYH_01937, A0A0F7KUP5)
  L-aspartate + ATP = 4-phospho-L-aspartate + ADP [RHEA:23776]
Step 2 of 4: aspartate-semialdehyde dehydrogenase (EC 1.2.1.11). Genes: asd2 (WYH_00226, A0A0F7KR53)
  L-aspartate 4-semialdehyde + phosphate + NADP(+) = 4-phospho-L-aspartate + NADPH + H(+) [RHEA:24284]
Step 3 of 4: 4-hydroxy-tetrahydrodipicolinate synthase (EC 4.3.3.7). Genes: dapA (WYH_00153, A0A0F7KNS9)
  L-aspartate 4-semialdehyde + pyruvate = (2S,4S)-4-hydroxy-2,3,4,5-tetrahydrodipicolinate + H2O + H(+) [RHEA:34171]
Step 4 of 4: 4-hydroxy-tetrahydrodipicolinate reductase (EC 1.17.1.8). Genes: dapB (WYH_01654, A0A0F7KVA6)
  (S)-2,3,4,5-tetrahydrodipicolinate + NAD(+) + H2O = (2S,4S)-4-hydroxy-2,3,4,5-tetrahydrodipicolinate + NADH + H(+) [RHEA:35323]
  (S)-2,3,4,5-tetrahydrodipicolinate + NADP(+) + H2O = (2S,4S)-4-hydroxy-2,3,4,5-tetrahydrodipicolinate + NADPH + H(+) [RHEA:35331]

Sub-pathway: LL-2,6-diaminopimelate from (S)-tetrahydrodipicolinate (succinylase route)
Step 1 of 3: 2,3,4,5-tetrahydropyridine-2,6-dicarboxylate N-succinyltransferase (EC 2.3.1.117). Genes: dapD (WYH_03055, A0A0F7KZ22)
  (S)-2,3,4,5-tetrahydrodipicolinate + succinyl-CoA + H2O = (S)-2-succinylamino-6-oxoheptanedioate + CoA [RHEA:17325]
Step 3 of 3: succinyl-diaminopimelate desuccinylase (EC 3.5.1.18). Genes: dapE (WYH_01658, A0A0F7KSY5)
  N-succinyl-(2S,6S)-2,6-diaminopimelate + H2O = (2S,6S)-2,6-diaminopimelate + succinate [RHEA:22608]

Sub-pathway: DL-2,6-diaminopimelate from LL-2,6-diaminopimelate
Step 1 of 1: diaminopimelate epimerase (EC 5.1.1.7). Genes: dapF (WYH_00811, A0A0F7KQK3)
  (2S,6S)-2,6-diaminopimelate = meso-2,6-diaminopimelate [RHEA:15393]

Sub-pathway: L-lysine from DL-2,6-diaminopimelate
Step 1 of 1: diaminopimelate decarboxylase (EC 4.1.1.20). Genes: lysA (WYH_01292, A0A0F7KST8)
  meso-2,6-diaminopimelate + H(+) = L-lysine + CO2 [RHEA:15101]

Pathway: L-lysine biosynthesis via DAP pathway (amino-acid biosynthesis) in Croceibacterium atlanticum.
